Pathway: Cysteine and methionine metabolism - Malacoplasma iowae
KEGG pathway miw00270
Organism: Malacoplasma iowae (Prokaryotes > Bacteria > Mycoplasmatota > Malacoplasma)
Derived from the reference map by orthology, which does not show that the pathway is active here.
Class: Metabolism > Amino acid metabolism

[Methionine degradation (module M00035, partly present)]
Step 1: L-Methionine => S-Adenosyl-L-methionine. Orthophosphate + Diphosphate + S-Adenosyl-L-methionine <=> ATP + L-Methionine + H2O (R00177, EC 2.5.1.6). Catalysed by S-adenosylmethionine synthetase: metK (EER00_03210).
Step 2: S-Adenosyl-L-methionine => S-Adenosyl-L-homocysteine. S-Adenosyl-L-methionine + DNA cytosine <=> S-Adenosyl-L-homocysteine + 5-Methylcytosine in DNA (R04858, EC 2.1.1.37). Catalysed by DNA (cytosine-5)-methyltransferase 1: dcm (EER00_04300).
Step 3: S-Adenosyl-L-homocysteine => L-Homocysteine. Reaction R00192. No gene is listed for this step.
Step 4: L-Serine + L-Homocysteine => L-Cystathionine. Reaction R01290. No gene is listed for this step.

[Further reactions]
5'-Methylthioadenosine => 5-Methylthio-D-ribose. 5'-Methylthioadenosine + H2O <=> Adenine + 5-Methylthio-D-ribose (R01401, EC 3.2.2.9). Catalysed by adenosylhomocysteine nucleosidase: mtnN (EER00_00560).
S-Adenosyl-L-homocysteine => S-Ribosyl-L-homocysteine. S-Adenosyl-L-homocysteine + H2O <=> S-Ribosyl-L-homocysteine + Adenine (R00194, EC 3.2.2.9). Catalysed by adenosylhomocysteine nucleosidase: mtnN.
Mercaptopyruvate => 3-Mercaptolactate. 3-Mercaptolactate + NAD+ <=> Mercaptopyruvate + NADH + H+ (R03104, EC 1.1.1.27). Catalysed by L-lactate dehydrogenase: EER00_03625.
